One subsystem of EMBL GEMs Labrenzia alexandrii DFL 11, a genome-scale metabolic model of Labrenzia alexandrii DFL 11: 3 reactions and 2 genes.
The model file names no subsystems; reactions are grouped by the subsystem or pathway that their identifiers have in BiGG, VMH, KEGG or MetaCyc, so a group may be only a fragment of its pathway.

1. L-2,3,4,5-tetrahydrodipicolinate N2-acetyltransferase, EC 2.3.1.89
   Acetyl-CoA + H2O + 2,3,4,5-Tetrahydrodipicolinate → CoA + N-Acetyl-L-2-amino-6-oxopimelate  (cytosol)
   Genes: WP_008193042.1

2. E N-acetyl-L,L-diaminopimelate aminotransferase, EC 2.6.1.-
   L-Glutamate + N-Acetyl-L-2-amino-6-oxopimelate ⇌ 2-Oxoglutarate + N6-Acetyl-LL-2,6-diaminoheptanedioate  (cytosol)
   Genes: WP_008195439.1

3. N-acetyl-L,L-diaminopimelate deacetylase, EC 3.5.1.47
   H2O + N6-Acetyl-LL-2,6-diaminoheptanedioate ⇌ LL-2,6-Diaminoheptanedioate + Acetate  (cytosol)

Subsystem: Lysine biosynthesis